Folate biosynthesis - Pseudomonas cucumis
KEGG pathway pcuc00790
Organism: Pseudomonas cucumis (Prokaryotes > Bacteria > other Gammaproteobacteria > Pseudomonas)
The steps and any description are KEGG's general ones. This genome's genes are matched to them by orthology.
Class: Metabolism > Metabolism of cofactors and vitamins

## Tetrahydrofolate biosynthesis, GTP => THF (module M00126, complete in this genome)
1. GTP => Formamidopyrimidine nucleoside triphosphate. GTP + H2O <=> Formamidopyrimidine nucleoside triphosphate (R00428, EC 3.5.4.16). Catalysed by GTP cyclohydrolase IA: folE (PSH97_04355), folE (PSH97_08840); GTP cyclohydrolase IB: folE2 (PSH97_28140).
2. Formamidopyrimidine nucleoside triphosphate => 2,5-Diaminopyrimidine nucleoside triphosphate. Formamidopyrimidine nucleoside triphosphate + H2O <=> 2,5-Diaminopyrimidine nucleoside triphosphate + Formate (R05046, EC 3.5.4.16). Catalysed by GTP cyclohydrolase IA: folE; GTP cyclohydrolase IB: folE2.
3. 2,5-Diaminopyrimidine nucleoside triphosphate <=> 2,5-Diamino-6-(5'-triphosphoryl-3',4'-trihydroxy-2'-oxopentyl)-amino-4-oxopyrimidine (R05048, EC 3.5.4.16). Catalysed by GTP cyclohydrolase IA: folE; GTP cyclohydrolase IB: folE2.
4. 2,5-Diamino-6-(5'-triphosphoryl-3',4'-trihydroxy-2'-oxopentyl)-amino-4-oxopyrimidine => 7,8-Dihydroneopterin 3'-triphosphate. 7,8-Dihydroneopterin 3'-triphosphate + H2O <=> 2,5-Diamino-6-(5'-triphosphoryl-3',4'-trihydroxy-2'-oxopentyl)-amino-4-oxopyrimidine (R04639, EC 3.5.4.16). Catalysed by GTP cyclohydrolase IA: folE; GTP cyclohydrolase IB: folE2.
5. 7,8-Dihydroneopterin 3'-triphosphate => Dihydroneopterin phosphate. Reaction R04638. No gene is listed for this step.
6. Dihydroneopterin phosphate => 7,8-Dihydroneopterin. Reaction R04621. No gene is listed for this step.
- Alternative to steps 5-6: 7,8-Dihydroneopterin 3'-triphosphate => 7,8-Dihydroneopterin. 7,8-Dihydroneopterin 3'-triphosphate + 3 H2O <=> 7,8-Dihydroneopterin + 3 Orthophosphate (R04620, EC 3.1.3.1). Catalysed by alkaline phosphatase D: PSH97_03795, PSH97_02165.
7. 7,8-Dihydroneopterin => 6-(Hydroxymethyl)-7,8-dihydropterin. 7,8-Dihydroneopterin <=> Glycolaldehyde + 6-(Hydroxymethyl)-7,8-dihydropterin (R03504, EC 4.1.2.25). Catalysed by 7,8-dihydroneopterin aldolase/epimerase/oxygenase: folB (PSH97_25485).
8. 6-(Hydroxymethyl)-7,8-dihydropterin => 6-Hydroxymethyl-7,8-dihydropterin diphosphate. ATP + 6-(Hydroxymethyl)-7,8-dihydropterin <=> AMP + 6-Hydroxymethyl-7,8-dihydropterin diphosphate (R03503, EC 2.7.6.3). Catalysed by 2-amino-4-hydroxy-6-hydroxymethyldihydropteridine diphosphokinase: folK (PSH97_10355), folK (PSH97_23705), folK (PSH97_25480).
9. From the product of step 7: 6-(Hydroxymethyl)-7,8-dihydropterin => Dihydropteroate. 6-(Hydroxymethyl)-7,8-dihydropterin + 4-Aminobenzoate <=> Dihydropteroate + H2O (R03066, EC 2.5.1.15). Catalysed by dihydropteroate synthase: folP (PSH97_03660).
10. From the product of step 8: 6-Hydroxymethyl-7,8-dihydropterin diphosphate => Dihydropteroate. 6-Hydroxymethyl-7,8-dihydropterin diphosphate + 4-Aminobenzoate <=> Diphosphate + Dihydropteroate (R03067, EC 2.5.1.15). Catalysed by dihydropteroate synthase: folP.
11. Dihydropteroate => Dihydrofolate. ATP + Dihydropteroate + L-Glutamate <=> ADP + Orthophosphate + Dihydrofolate (R02237, EC 6.3.2.12, 6.3.2.17). Catalysed by dihydrofolate synthase / folylpolyglutamate synthase: folC (PSH97_09990).
12. Dihydrofolate <=> Tetrahydrofolate. Tetrahydrofolate + NAD+ <=> Dihydrofolate + NADH + H+ (R00936, EC 1.5.1.3). Catalysed by dihydrofolate reductase: PSH97_26540; dihydromonapterin reductase / dihydrofolate reductase: folM (PSH97_04360). Alternatively: Tetrahydrofolate + NADP+ <=> Dihydrofolate + NADPH + H+ (R00939, EC 1.5.1.3). Catalysed by dihydrofolate reductase: PSH97_26540; dihydromonapterin reductase / dihydrofolate reductase: folM.

## PreQ1 biosynthesis, GTP => 7-Aminomethyl-7-deazaguanine (module M00988, complete in this genome)
1. GTP => Formamidopyrimidine nucleoside triphosphate. Reaction R00428 (folE, folE2), as in step 1 of module M00126.
2. Formamidopyrimidine nucleoside triphosphate => 2,5-Diaminopyrimidine nucleoside triphosphate. Reaction R05046 (folE, folE2), as in step 2 of module M00126.
3. 2,5-Diaminopyrimidine nucleoside triphosphate => 2,5-Diamino-6-(5'-triphosphoryl-3',4'-trihydroxy-2'-oxopentyl)-amino-4-oxopyrimidine. Reaction R05048 (folE, folE2), as in step 3 of module M00126.
4. 2,5-Diamino-6-(5'-triphosphoryl-3',4'-trihydroxy-2'-oxopentyl)-amino-4-oxopyrimidine => 7,8-Dihydroneopterin 3'-triphosphate. Reaction R04639 (folE, folE2), as in step 4 of module M00126.
5. 7,8-Dihydroneopterin 3'-triphosphate => 6-Carboxy-5,6,7,8-tetrahydropterin. 7,8-Dihydroneopterin 3'-triphosphate + H2O <=> 6-Carboxy-5,6,7,8-tetrahydropterin + Acetaldehyde + Triphosphate (R09959, EC 4.1.2.50). Catalysed by 6-pyruvoyltetrahydropterin/6-carboxytetrahydropterin synthase: queD (PSH97_19145).
6. 6-Carboxy-5,6,7,8-tetrahydropterin => 7-Carboxy-7-carbaguanine. 6-Carboxy-5,6,7,8-tetrahydropterin <=> 7-Carboxy-7-carbaguanine + Ammonia (R10002, EC 4.3.99.3). Catalysed by 7-carboxy-7-deazaguanine synthase: queE (PSH97_21460).
7. 7-Carboxy-7-carbaguanine => 7-Cyano-7-carbaguanine. 2 ATP + Ammonia + 7-Carboxy-7-carbaguanine <=> 2 AMP + 2 Diphosphate + 7-Cyano-7-carbaguanine (R09978, EC 6.3.4.20). Catalysed by 7-cyano-7-deazaguanine synthase: queC (PSH97_21455).
8. 7-Cyano-7-carbaguanine => 7-Aminomethyl-7-carbaguanine. 7-Aminomethyl-7-carbaguanine + 2 NADP+ <=> 7-Cyano-7-carbaguanine + 2 NADPH + 2 H+ (R07605, EC 1.7.1.13). Catalysed by 7-cyano-7-deazaguanine reductase: queF (PSH97_09675).

## Molybdenum cofactor biosynthesis, GTP => molybdenum cofactor (module M00880, complete in this genome)
1. GTP => (8S)-3',8-Cyclo-7,8-dihydroguanosine 5'-triphosphate. GTP + S-Adenosyl-L-methionine + Reduced acceptor <=> (8S)-3',8-Cyclo-7,8-dihydroguanosine 5'-triphosphate + 5'-Deoxyadenosine + L-Methionine + Acceptor (R09394, EC 4.1.99.22). Catalysed by GTP 3',8-cyclase: moaA (PSH97_16745), PSH97_20585.
2. (8S)-3',8-Cyclo-7,8-dihydroguanosine 5'-triphosphate => Precursor Z. (8S)-3',8-Cyclo-7,8-dihydroguanosine 5'-triphosphate + H2O <=> Precursor Z + Diphosphate (R11372, EC 4.6.1.17). Catalysed by cyclic pyranopterin monophosphate synthase: moaC (PSH97_04665).
3. Precursor Z => Molybdopterin. Precursor Z + 2 Thiocarboxy-[sulfur-carrier protein] <=> Molybdopterin + 2 Sulfur-carrier protein (R09395, EC 2.8.1.12). Catalysed by molybdopterin synthase catalytic subunit: moaE (PSH97_04675).
4. Molybdopterin => Adenylated molybdopterin. ATP + Molybdopterin <=> Diphosphate + Adenylated molybdopterin (R09726, EC 2.7.7.75). Catalysed by molybdopterin adenylyltransferase: moaB (PSH97_16825), moaB (PSH97_19690).
5. Adenylated molybdopterin => Molybdoenzyme molybdenum cofactor. Adenylated molybdopterin + Molybdate <=> Molybdoenzyme molybdenum cofactor + AMP + H2O (R09735, EC 2.10.1.1). Catalysed by molybdopterin molybdotransferase: PSH97_16820, PSH97_19685.

## Further reactions
- GTP => 2,5-Diamino-6-(5-phospho-D-ribosylamino)pyrimidin-4(3H)-one. GTP + 4 H2O <=> Formate + 2,5-Diamino-6-(5-phospho-D-ribosylamino)pyrimidin-4(3H)-one + 2 Orthophosphate (R00425, EC 3.5.4.25). Catalysed by GTP cyclohydrolase II: ribA (PSH97_24765); 3,4-dihydroxy 2-butanone 4-phosphate synthase / GTP cyclohydrolase II: ribBA (PSH97_24795).
- 7,8-Dihydroneopterin 3'-triphosphate => 6-Pyruvoyltetrahydropterin. 7,8-Dihydroneopterin 3'-triphosphate <=> 6-Pyruvoyltetrahydropterin + Triphosphate (R04286, EC 4.2.3.12). Catalysed by 6-pyruvoyltetrahydropterin/6-carboxytetrahydropterin synthase: queD.
- 7,8-Dihydroneopterin 3'-triphosphate <=> 7,8-Dihydromonapterin 3'-triphosphate (R11082, EC 5.1.99.7). Catalysed by D-erythro-7,8-dihydroneopterin triphosphate epimerase: folX (PSH97_04350).
- 7,8-Dihydroneopterin => 7,8-Dihydroxanthopterin. 7,8-Dihydroneopterin + Oxygen <=> 7,8-Dihydroxanthopterin + Formate + Glycolaldehyde (R11037, EC 1.13.11.81). Catalysed by 7,8-dihydroneopterin aldolase/epimerase/oxygenase: folB.
- 7,8-Dihydroneopterin <=> 7,8-Dihydromonapterin (R11073, EC 5.1.99.8). Catalysed by 7,8-dihydroneopterin aldolase/epimerase/oxygenase: folB.
- 7,8-Dihydromonapterin => 5,6,7,8-Tetrahydromonapterin. 5,6,7,8-Tetrahydromonapterin + NADP+ <=> 7,8-Dihydromonapterin + NADPH + H+ (R11019, EC 1.5.1.50). Catalysed by dihydromonapterin reductase / dihydrofolate reductase: folM.
- Dihydrofolate <=> Folate. Dihydrofolate + NAD+ <=> Folate + NADH + H+ (R02235, EC 1.5.1.3). Catalysed by dihydrofolate reductase: PSH97_26540.
- Folate => Tetrahydrofolate. Tetrahydrofolate + 2 NAD+ <=> Folate + 2 NADH + 2 H+ (R00937, EC 1.5.1.3). Catalysed by dihydrofolate reductase: PSH97_26540.
- Tetrahydrofolate <=> THF-L-glutamate. ATP + Tetrahydrofolate + L-Glutamate <=> ADP + Orthophosphate + THF-L-glutamate (R00942, EC 6.3.2.17). Catalysed by dihydrofolate synthase / folylpolyglutamate synthase: folC.
- Folate => Tetrahydrofolate. Tetrahydrofolate + 2 NADP+ <=> Folate + 2 NADPH + 2 H+ (R00940, EC 1.5.1.3). Catalysed by dihydrofolate reductase: PSH97_26540.
- Dihydrofolate <=> Folate. Dihydrofolate + NADP+ <=> Folate + NADPH + H+ (R02236, EC 1.5.1.3). Catalysed by dihydrofolate reductase: PSH97_26540.
- Tetrahydrobiopterin => 4a-Hydroxytetrahydrobiopterin. L-Phenylalanine + Tetrahydrobiopterin + Oxygen <=> L-Tyrosine + 4a-Hydroxytetrahydrobiopterin (R07211, EC 1.14.16.1). Catalysed by phenylalanine-4-hydroxylase: phhA (PSH97_07760).
- 4a-Hydroxytetrahydrobiopterin => Dihydrobiopterin. 4a-Hydroxytetrahydrobiopterin <=> Dihydrobiopterin + H2O (R04734, EC 4.2.1.96). Catalysed by 4a-hydroxytetrahydrobiopterin dehydratase: PSH97_07755.
- 7,8-Dihydrobiopterin => Tetrahydrobiopterin. Tetrahydrobiopterin + NADP+ <=> 7,8-Dihydrobiopterin + NADPH + H+ (R11765, EC 1.5.1.3). Catalysed by dihydrofolate reductase: PSH97_26540.
- Molybdoenzyme molybdenum cofactor => Guanylyl molybdenum cofactor. Molybdoenzyme molybdenum cofactor + GTP <=> Guanylyl molybdenum cofactor + Diphosphate (R11581, EC 2.7.7.77). Catalysed by molybdenum cofactor guanylyltransferase: mobA (PSH97_19695).
- Molybdoenzyme molybdenum cofactor => Cytidylyl molybdenum cofactor. Molybdoenzyme molybdenum cofactor + CTP <=> Cytidylyl molybdenum cofactor + Diphosphate (R11582, EC 2.7.7.76). Catalysed by molybdenum cofactor cytidylyltransferase: PSH97_20685.
- Chorismate => 4-Amino-4-deoxychorismate. Chorismate + L-Glutamine <=> 4-Amino-4-deoxychorismate + L-Glutamate (R01716, EC 2.6.1.85). Catalysed by para-aminobenzoate synthetase component I: pabB (PSH97_09125), pabB (PSH97_10350).
- 4-Amino-4-deoxychorismate => 4-Aminobenzoate. 4-Amino-4-deoxychorismate <=> 4-Aminobenzoate + Pyruvate (R05553, EC 4.1.3.38). Catalysed by 4-amino-4-deoxychorismate lyase: pabC (PSH97_20620).
- THF-polyglutamate <=> THF-polyglutamate. ATP + THF-polyglutamate(n) + L-Glutamate <=> ADP + Orthophosphate + THF-polyglutamate(n+1) (R04241, EC 6.3.2.17). Catalysed by dihydrofolate synthase / folylpolyglutamate synthase: folC.

## Compounds on the reference map, across all species
GTP; Tetrahydrofolate; 5-Phospho-alpha-D-ribose 1-diphosphate; 4-Hydroxybenzoate; Chorismate; Glycolaldehyde; Dihydrobiopterin; Tetrahydrobiopterin; Dihydrofolate; Folate; 4-Aminobenzoate; Sepiapterin; Dihydropteroate; 5,6,7,8-Tetrahydromethanopterin; 6-(Hydroxymethyl)-7,8-dihydropterin; 2,5-Diamino-6-(5-phospho-D-ribosylamino)pyrimidin-4(3H)-one; Pyrimidodiazepine; 7,8-Dihydrobiopterin; THF-polyglutamate; 6-Pyruvoyltetrahydropterin; 6-Lactoyl-5,6,7,8-tetrahydropterin; 6-Hydroxymethyl-7,8-dihydropterin diphosphate; 7,8-Dihydroneopterin; 7,8-Dihydroneopterin 3'-triphosphate; Formamidopyrimidine nucleoside triphosphate; 2,5-Diaminopyrimidine nucleoside triphosphate; Molybdopterin; Dihydroneopterin phosphate; Neopterin; 7,8-Dihydromethanopterin; 2,5-Diamino-6-(5'-triphosphoryl-3',4'-trihydroxy-2'-oxopentyl)-amino-4-oxopyrimidine; Biopterin; THF-L-glutamate; 4-Amino-4-deoxychorismate; 4a-Hydroxytetrahydrobiopterin; 7-Cyano-7-carbaguanine; 7-Aminomethyl-7-carbaguanine; Molybdoenzyme molybdenum cofactor; Precursor Z; Tetrahydrosarcinapterin; Adenylated molybdopterin; Guanylyl molybdenum cofactor; 6-Carboxy-5,6,7,8-tetrahydropterin; 7-Carboxy-7-carbaguanine; L-threo-Tetrahydrobiopterin; 4-(beta-D-Ribofuranosyl)aniline 5'-phosphate; N-[(7,8-Dihydropterin-6-yl)methyl]-4-(beta-D-ribofuranosyl)aniline 5'-phosphate; 7,8-Dihydroneopterin 2'-phosphate; 7,8-Dihydroneopterin 2',3'-cyclic phosphate; 5,6,7,8-Tetrahydromonapterin; 7,8-Dihydromonapterin; 7,8-Dihydroxanthopterin; 7,8-Dihydromonapterin 3'-triphosphate; 4-(beta-D-Ribofuranosyl)phenol 5'-phosphate; (8S)-3',8-Cyclo-7,8-dihydroguanosine 5'-triphosphate; Cytidylyl molybdenum cofactor; Thio-molybdenum cofactor; 6-(1'-Hydroxy-2'-oxopropyl)-tetrahydropterin

## Modules complete in this genome
- Tetrahydrofolate biosynthesis, GTP => THF (M00126)
- Molybdenum cofactor biosynthesis, GTP => molybdenum cofactor (M00880)
- PreQ1 biosynthesis, GTP => 7-Aminomethyl-7-deazaguanine (M00988)

## Related pathways
- Purine metabolism; Benzoate degradation; Phenylalanine, tyrosine and tryptophan biosynthesis; One carbon pool by folate; Methane metabolism
